Organism: Erigeron canadensis
Source: MapMan bin assignment (PLAZA 5.0)

Genes assigned to this bin (11):
ECA246G2163, ECA246G4365, ECA234G3606, ECA240G2999, ECA236G2277, ECA234G4755, ECA247G3075, ECA233G5769, ECA247G0819, ECA232G3736, ECA240G4027

MapMan bin: Solute transport > primary active transport > P-type ATPase superfamily > P3 family > P3A-type proton-translocating ATPase (AHA)
Identifier: 24.1.2.3.1
Parent bin: Solute transport > primary active transport > P-type ATPase superfamily > P3 family
